A KEGG organism pathway
Organism: Streptomyces liangshanensis (Prokaryotes > Bacteria > Actinomycetota > Streptomyces)
Projected from a reference pathway through KEGG orthologs, so not all of it need apply to this organism.

Reaction sequence 1 (genes listed for only part of it):
1) Catechol => cis,cis-Muconate. Catechol + Oxygen <=> cis,cis-Muconate (R00817, EC 1.13.11.1). Catalysed by catechol 1,2-dioxygenase: HA039_02735.
2) cis,cis-Muconate <=> (S)-5-Oxo-2,5-dihydrofuran-2-acetate. Reaction R06989. No gene is listed for this step.
3) (S)-5-Oxo-2,5-dihydrofuran-2-acetate <=> 2-Oxo-2,3-dihydrofuran-5-acetate. Reaction R06990. No gene is listed for this step.
4) 2-Oxo-2,3-dihydrofuran-5-acetate => 3-Oxoadipate. 2-Oxo-2,3-dihydrofuran-5-acetate + H2O <=> 3-Oxoadipate (R02991, EC 3.1.1.24). Catalysed by 3-oxoadipate enol-lactonase / 4-carboxymuconolactone decarboxylase: pcaC (HA039_05840).

Further reactions:
- Cyclohexane-1-carboxylate => Cyclohexane-1-carbonyl-CoA. Cyclohexane-1-carboxylate + CoA + ATP <=> Cyclohexane-1-carbonyl-CoA + AMP + Diphosphate (R05620, EC 6.2.1.-). Catalysed by cyclohexanecarboxylate-CoA ligase: HA039_04775.
- 3-Oxoadipyl-CoA => Succinyl-CoA + Acetyl-CoA. Succinyl-CoA + Acetyl-CoA <=> CoA + 3-Oxoadipyl-CoA (R00829, EC 2.3.1.16). Catalysed by acetyl-CoA acyltransferase: HA039_07000.
- 2-Carboxy-2,5-dihydro-5-oxofuran-2-acetate <=> 2-Oxo-2,3-dihydrofuran-5-acetate. 2-Carboxy-2,5-dihydro-5-oxofuran-2-acetate <=> 2-Oxo-2,3-dihydrofuran-5-acetate + CO2 (R03470, EC 4.1.1.44). Catalysed by 4-carboxymuconolactone decarboxylase: HA039_18935; 3-oxoadipate enol-lactonase / 4-carboxymuconolactone decarboxylase: pcaC.
- Parapyruvate => Pyruvate. Parapyruvate <=> 2 Pyruvate (R00008, EC 4.1.3.17). Catalysed by 4-hydroxy-4-methyl-2-oxoglutarate aldolase: HA039_03815.
- 3-Hydroxypimeloyl-CoA => 3-Oxopimeloyl-CoA. 3-Hydroxypimeloyl-CoA + NAD+ <=> 3-Oxopimeloyl-CoA + NADH + H+ (R05305, EC 1.1.1.35). Catalysed by 3-hydroxyacyl-CoA dehydrogenase / enoyl-CoA hydratase / 3-hydroxybutyryl-CoA epimerase: HA039_04450.
- 3-Oxopimeloyl-CoA => Glutaryl-CoA. 3-Oxopimeloyl-CoA + CoA <=> Glutaryl-CoA + Acetyl-CoA (R05586, EC 2.3.1.16). Catalysed by acetyl-CoA acyltransferase: HA039_07000.
- Glutaryl-CoA => Crotonoyl-CoA. Glutaryl-CoA + Electron-transferring flavoprotein <=> Crotonoyl-CoA + Reduced electron-transferring flavoprotein + CO2 (R02488, EC 1.3.8.6). Catalysed by glutaryl-CoA dehydrogenase: HA039_27220.
- Crotonoyl-CoA => (S)-3-Hydroxybutanoyl-CoA. (S)-3-Hydroxybutanoyl-CoA <=> Crotonoyl-CoA + H2O (R03026, EC 4.2.1.17). Catalysed by enoyl-CoA hydratase: HA039_09820; 3-hydroxyacyl-CoA dehydrogenase / enoyl-CoA hydratase / 3-hydroxybutyryl-CoA epimerase: HA039_04450.
- (S)-3-Hydroxybutanoyl-CoA => Acetoacetyl-CoA. (S)-3-Hydroxybutanoyl-CoA + NADP+ <=> Acetoacetyl-CoA + NADPH + H+ (R01976, EC 1.1.1.157). Catalysed by 3-hydroxybutyryl-CoA dehydrogenase: HA039_10355, HA039_16810, HA039_28255, HA039_05405.
- Acetoacetyl-CoA => Acetyl-CoA. 2 Acetyl-CoA <=> CoA + Acetoacetyl-CoA (R00238, EC 2.3.1.16, 2.3.1.9). Catalysed by acetyl-CoA C-acetyltransferase: HA039_10275, HA039_21220, HA039_04455; acetyl-CoA acyltransferase: HA039_07000.
- 4-Carboxy-4-hydroxy-2-oxoadipate <=> Oxaloacetate + Pyruvate (R00350, EC 4.1.3.17). Catalysed by 4-hydroxy-4-methyl-2-oxoglutarate aldolase: HA039_03815.

Name of this pathway: Benzoate degradation - Streptomyces liangshanensis
KEGG pathway slia00362
Class: Metabolism > Xenobiotics biodegradation and metabolism
